One subsystem of EMBL GEMs Cobetia marina JCM 21022, a genome-scale metabolic model of Cobetia marina JCM 21022: 193 reactions and 6 genes (part 2 of 2).
The model file names no subsystems; reactions are grouped by the subsystem or pathway that their identifiers have in BiGG, VMH, KEGG or MetaCyc, so a group may be only a fragment of its pathway.

- Glycerol 3-phosphate [extracellular space] <=> Glycerol 3-phosphate [periplasm]. Glycerol-3-phosphate transport via diffusion (extracellular to periplasm), encoded by WP_084207793.1 or BFX80_RS04130 [WP_084208024_1].
- Glycolate [extracellular space] <=> Glycolate [periplasm]. Glycolate transport via diffusion (extracellular to periplasm), encoded by WP_084207793.1 or BFX80_RS04130 [WP_084208024_1].
- Glycerol [extracellular space] <=> Glycerol [periplasm]. Glycerol transport via diffusion (extracellular to periplasm), encoded by BFX80_RS05260 [WP_065392602_1] or WP_084207793.1 or BFX80_RS04130 [WP_084208024_1].
- Glycine [extracellular space] <=> Glycine [periplasm]. Glycine transport via diffusion (extracellular to periplasm), encoded by WP_084207793.1 or BFX80_RS04130 [WP_084208024_1].
- GMP [extracellular space] <=> GMP [periplasm]. GMP transport via diffusion (extracellular to periplasm), encoded by WP_084207793.1 or BFX80_RS04130 [WP_084208024_1].
- Guanosine [extracellular space] <=> Guanosine [periplasm]. Guanosine transport via diffusion (extracellular to periplasm), encoded by WP_084207793.1 or BFX80_RS04130 [WP_084208024_1].
- Reduced glutathione [extracellular space] <=> Reduced glutathione [periplasm]. Glutathione transport via diffusion (extracellular to periplasm), encoded by WP_084207793.1 or BFX80_RS04130 [WP_084208024_1].
- Hydrogen peroxide [extracellular space] <=> Hydrogen peroxide [periplasm]. Hydrogen peroxide transport via diffusion (external), encoded by WP_084207793.1 or BFX80_RS04130 [WP_084208024_1].
- H2O [extracellular space] <=> H2O [periplasm]. H2O transport via diffusion (extracellular to periplasm), encoded by BFX80_RS05260 [WP_065392602_1] or WP_084207793.1 or BFX80_RS04130 [WP_084208024_1] or tssM [WP_084208879_1] (can also be spontaneous).
- Hydrogen sulfide [extracellular space] <=> Hydrogen sulfide [periplasm]. H2s transport via diffusion (extracellular to periplasm), encoded by WP_084207793.1 or BFX80_RS04130 [WP_084208024_1].
- H2 [extracellular space] <=> H2 [periplasm]. Hydrogen transport via diffusion (extracellular to periplasm), encoded by BFX80_RS05260 [WP_065392602_1] or WP_084207793.1 or BFX80_RS04130 [WP_084208024_1].
- 3-hydroxycinnamic acid [extracellular space] <=> 3-hydroxycinnamic acid [periplasm]. 3-hydroxycinnamic acid transport via diffusion (extracellular to periplasm), encoded by WP_084207793.1 or BFX80_RS04130 [WP_084208024_1].
- L-Histidine [extracellular space] <=> L-Histidine [periplasm]. L-histidine transport via diffusion (extracellular to periplasm), encoded by WP_084207793.1 or BFX80_RS04130 [WP_084208024_1].
- L-Homoserine [extracellular space] <=> L-Homoserine [periplasm]. L-homoserine transport via diffusion (extracellular to periplasm), encoded by WP_084207793.1 or BFX80_RS04130 [WP_084208024_1].
- 3-(3-hydroxy-phenyl)propionate [extracellular space] <=> 3-(3-hydroxy-phenyl)propionate [periplasm]. 3-(3-hydroxyphenyl)propionate transport via diffusion (extracellular to periplasm), encoded by WP_084207793.1 or BFX80_RS04130 [WP_084208024_1].
- H+ [extracellular space] <=> H+ [periplasm]. Proton transport via diffusion (extracellular to periplasm), encoded by BFX80_RS05260 [WP_065392602_1] or WP_084207793.1 or BFX80_RS04130 [WP_084208024_1].
- Hexanoate (n-C6:0) [extracellular space] <=> Hexanoate (n-C6:0) [periplasm]. Hexanoate transport via diffusion (extracellular to periplasm), encoded by WP_084207793.1 or BFX80_RS04130 [WP_084208024_1].
- Hypoxanthine [extracellular space] <=> Hypoxanthine [periplasm]. Hypoxanthine transport via diffusion (extracellular to periplasm), encoded by BFX80_RS05260 [WP_065392602_1] or WP_084207793.1 or BFX80_RS04130 [WP_084208024_1].
- L-Idonate [extracellular space] <=> L-Idonate [periplasm]. L-idonate transport via diffusion (extracellular to periplasm), encoded by WP_084207793.1 or BFX80_RS04130 [WP_084208024_1].
- L-Isoleucine [extracellular space] <=> L-Isoleucine [periplasm]. L-isoleucine transport via diffusion (extracellular to periplasm), encoded by BFX80_RS05260 [WP_065392602_1] or WP_084207793.1 or BFX80_RS04130 [WP_084208024_1].
- IMP [extracellular space] <=> IMP [periplasm]. IMP transport via diffusion (extracellular to periplasm), encoded by WP_084207793.1 or BFX80_RS04130 [WP_084208024_1].
- Indole [extracellular space] <=> Indole [periplasm]. Indole transport via diffusion (extracellular to periplasm), encoded by WP_084207793.1 or BFX80_RS04130 [WP_084208024_1].
- Myo-Inositol [extracellular space] <=> Myo-Inositol [periplasm]. Inositol transport via diffusion (extracellular to periplasm), encoded by WP_084207793.1 or BFX80_RS04130 [WP_084208024_1].
- Potassium [extracellular space] <=> Potassium [periplasm]. Potassium transport via diffusion (extracellular to periplasm), encoded by BFX80_RS05260 [WP_065392602_1] or WP_084207793.1 or BFX80_RS04130 [WP_084208024_1].
- L-alanine-D-glutamate [extracellular space] <=> L-alanine-D-glutamate [periplasm]. L-alanyl-D-glutamate transport via diffusion (extracellular to periplasm), encoded by BFX80_RS04130 [WP_084208024_1].
- L-alanine-L-glutamate [extracellular space] <=> L-alanine-L-glutamate [periplasm]. L-alanyl-L-glutamate transport via diffusion (extracellular to periplasm), encoded by BFX80_RS04130 [WP_084208024_1].
- Lactose [extracellular space] <=> Lactose [periplasm]. Lactose transport via diffusion (extracellular to periplasm), encoded by WP_084207793.1 or BFX80_RS04130 [WP_084208024_1].
- L-Leucine [extracellular space] <=> L-Leucine [periplasm]. L-leucine transport via diffusion (extracellular to periplasm), encoded by BFX80_RS05260 [WP_065392602_1] or WP_084207793.1 or BFX80_RS04130 [WP_084208024_1].
- L-Lysine [extracellular space] <=> L-Lysine [periplasm]. L-lysine transport via diffusion (extracellular to periplasm), encoded by BFX80_RS05260 [WP_065392602_1] or WP_084207793.1 or BFX80_RS04130 [WP_084208024_1].
- L-Malate [extracellular space] <=> L-Malate [periplasm]. Malate transport via diffusion (extracellular to periplasm), encoded by WP_084207793.1 or BFX80_RS04130 [WP_084208024_1].
- Melibiose [extracellular space] <=> Melibiose [periplasm]. Melibiose transport via diffusion (extracellular to periplasm), encoded by WP_084207793.1 or BFX80_RS04130 [WP_084208024_1].
- Methanol [extracellular space] <=> Methanol [periplasm]. Methanol transport via diffusion (extracellular to periplasm), encoded by BFX80_RS05260 [WP_065392602_1] or BFX80_RS04130 [WP_084208024_1].
- L-Methionine [extracellular space] <=> L-Methionine [periplasm]. L-methionine transport via diffusion (extracellular to periplasm), encoded by WP_084207793.1 or BFX80_RS04130 [WP_084208024_1].
- Magnesium [extracellular space] <=> Magnesium [periplasm]. Magnesium (Mg+2) transport via diffusion (extracellular to periplasm), encoded by BFX80_RS05260 [WP_065392602_1] or WP_084207793.1 or BFX80_RS04130 [WP_084208024_1].
- Minocycline [extracellular space] <=> Minocycline [periplasm]. Minocycline transport via diffusion (extracellular to periplasm), encoded by BFX80_RS04130 [WP_084208024_1].
- S-Methyl-L-methionine [extracellular space] <=> S-Methyl-L-methionine [periplasm]. S-methyl-L-methionine transport via diffusion (extracellular to periplasm), encoded by WP_084207793.1 or BFX80_RS04130 [WP_084208024_1].
- Mn2+ [extracellular space] <=> Mn2+ [periplasm]. Manganese (Mn+2) transport via diffusion (extracellular to periplasm), encoded by BFX80_RS05260 [WP_065392602_1] or WP_084207793.1 or BFX80_RS04130 [WP_084208024_1].
- Molybdate [extracellular space] <=> Molybdate [periplasm]. Molybdate transport via diffusion (extracellular to periplasm), encoded by BFX80_RS05260 [WP_065392602_1] or WP_084207793.1 or BFX80_RS04130 [WP_084208024_1].
- Nitrous oxide [extracellular space] <=> Nitrous oxide [periplasm]. Nitrious oxide transport via diffusion (extracellular to periplasm), encoded by WP_084207793.1 or BFX80_RS04130 [WP_084208024_1].
- Nicotinate [extracellular space] <=> Nicotinate [periplasm]. Nicotinic acid transport via diffusion (extracellular to periplasm), encoded by WP_084207793.1 or BFX80_RS04130 [WP_084208024_1].
- Sodium [extracellular space] <=> Sodium [periplasm]. Sodium transport via diffusion (extracellular to periplasm), encoded by BFX80_RS05260 [WP_065392602_1] or WP_084207793.1 or BFX80_RS04130 [WP_084208024_1].
- Ammonium [extracellular space] <=> Ammonium [periplasm]. Ammonia transport via diffusion (extracellular to periplasm), encoded by BFX80_RS05260 [WP_065392602_1] or WP_084207793.1 or BFX80_RS04130 [WP_084208024_1] (can also be spontaneous).
- Nickel [extracellular space] <=> Nickel [periplasm]. Nickel transport via diffusion (extracellular to periplasm), encoded by BFX80_RS05260 [WP_065392602_1] or WP_084207793.1 or BFX80_RS04130 [WP_084208024_1].
- NMN [extracellular space] <=> NMN [periplasm]. NMN transport via diffusion (extracellular to periplasm), encoded by WP_084207793.1 or BFX80_RS04130 [WP_084208024_1].
- Nitrite [extracellular space] <=> Nitrite [periplasm]. Nitrite transport via diffusion (extracellular to periplasm), encoded by BFX80_RS05260 [WP_065392602_1] or WP_084207793.1 or BFX80_RS04130 [WP_084208024_1].
- Nitrate [extracellular space] <=> Nitrate [periplasm]. Nitrate transport via diffusion (extracellular to periplasm), encoded by BFX80_RS05260 [WP_065392602_1] or WP_084207793.1 or BFX80_RS04130 [WP_084208024_1].
- Nitric oxide [extracellular space] <=> Nitric oxide [periplasm]. Nitric oxide transport via diffusion (extracellular to periplasm), encoded by WP_084207793.1 or BFX80_RS04130 [WP_084208024_1].
- O2 [extracellular space] <=> O2 [periplasm]. Oxygen transport via diffusion (extracellular to periplasm), encoded by WP_084207793.1 or BFX80_RS04130 [WP_084208024_1].
- Oxaloacetate [extracellular space] <=> Oxaloacetate [periplasm]. Oxaloacetate transport via diffusion extracellular to periplasm (EC 5.3.2.2), encoded by BFX80_RS04130 [WP_084208024_1].
- Octanoate (n-C8:0) [extracellular space] <=> Octanoate (n-C8:0) [periplasm]. Octanoate transport via diffusion (extracellular to periplasm), encoded by WP_084207793.1 or BFX80_RS04130 [WP_084208024_1].
- Ornithine [extracellular space] <=> Ornithine [periplasm]. Ornithine transport via diffusion (extracellular to periplasm), encoded by WP_084207793.1 or BFX80_RS04130 [WP_084208024_1].
- Phenylacetaldehyde [extracellular space] <=> Phenylacetaldehyde [periplasm]. Phenethylacetaldehyde transport via diffusion (extracellular to periplasm), encoded by WP_084207793.1 or BFX80_RS04130 [WP_084208024_1].
- Phosphate [extracellular space] <=> Phosphate [periplasm]. Phosphate transport via diffusion (extracellular to periplasm), encoded by BFX80_RS05260 [WP_065392602_1] or WP_084207793.1 or BFX80_RS04130 [WP_084208024_1].
- (R)-Pantothenate [extracellular space] <=> (R)-Pantothenate [periplasm]. Pantothenate transport via diffusion (extracellular to periplasm), encoded by WP_084207793.1 or BFX80_RS04130 [WP_084208024_1].
- Propionate (n-C3:0) [extracellular space] <=> Propionate (n-C3:0) [periplasm]. Propionate transport via diffusion, encoded by BFX80_RS05260 [WP_065392602_1] or WP_084207793.1 or BFX80_RS04130 [WP_084208024_1].
- L-Prolinylglycine [extracellular space] <=> L-Prolinylglycine [periplasm]. L-Prolinylglycine transport via diffusion (extracellular to periplasm), encoded by WP_084207793.1 or BFX80_RS04130 [WP_084208024_1].
- L-Proline [extracellular space] <=> L-Proline [periplasm]. L-proline transport via diffusion (extracellular to periplasm), encoded by WP_084207793.1 or BFX80_RS04130 [WP_084208024_1].
- Putrescine [extracellular space] <=> Putrescine [periplasm]. Putrescine transport via diffusion (extracellular to periplasm), encoded by WP_084207793.1 or BFX80_RS04130 [WP_084208024_1].
- Pyridoxamine [extracellular space] <=> Pyridoxamine [periplasm]. Pyridoxamine transport via diffusion (extracellular), encoded by BFX80_RS04130 [WP_084208024_1].
- Pyridoxine [extracellular space] <=> Pyridoxine [periplasm]. Pyridoxine transport via diffusion (extracellular), encoded by BFX80_RS04130 [WP_084208024_1].
- Pyruvate [extracellular space] <=> Pyruvate [periplasm]. Pyruvate transport via diffusion (extracellular to periplasm), encoded by BFX80_RS05260 [WP_065392602_1] or WP_084207793.1 or BFX80_RS04130 [WP_084208024_1].
- Quinate [extracellular space] <=> Quinate [periplasm]. Quinate transport via diffusion (extracellular to periplasm), encoded by BFX80_RS04130 [WP_084208024_1].
- Raffinose [extracellular space] <=> Raffinose [periplasm]. Raffinose transport transport via diffusion extracellular to periplasm, encoded by WP_077379413.1 or BFX80_RS04130 [WP_084208024_1].
- D-Ribose [extracellular space] <=> D-Ribose [periplasm]. Ribose transport via diffusion (extracellular to periplasm), encoded by WP_084207793.1 or BFX80_RS04130 [WP_084208024_1].
- L-Serine [extracellular space] <=> L-Serine [periplasm]. L-serine transport via diffusion (extracellular to periplasm), encoded by WP_084207793.1 or BFX80_RS04130 [WP_084208024_1].
- Sulfite [extracellular space] <=> Sulfite [periplasm]. Sulfite transport via diffusion (extracellular to periplasm), encoded by BFX80_RS05260 [WP_065392602_1] or WP_084207793.1 or BFX80_RS04130 [WP_084208024_1].
- Sulfate [extracellular space] <=> Sulfate [periplasm]. Sulfate transport via diffusion (extracellular to periplasm), encoded by BFX80_RS05260 [WP_065392602_1] or WP_084207793.1 or BFX80_RS04130 [WP_084208024_1].
- Spermidine [extracellular space] <=> Spermidine [periplasm]. Spermidine transport via diffusion (extracellular to periplasm), encoded by WP_084207793.1 or BFX80_RS04130 [WP_084208024_1].
- Succinate [extracellular space] <=> Succinate [periplasm]. Succinate transport via diffusion (extracellular to periplasm), encoded by WP_084207793.1 or BFX80_RS04130 [WP_084208024_1].
- Sucrose [extracellular space] <=> Sucrose [periplasm]. Sucrose transport transport via diffusion (extracellular to periplasm), encoded by BFX80_RS04130 [WP_084208024_1] or BFX80_RS11150 [WP_084208931_1].
- Sucrose [periplasm] => Sucrose [cytosol]. Sucrose transport via permease, no gene assigned.
- D-tartrate [extracellular space] <=> D-tartrate [periplasm]. D-tartrate transport via diffusion (extracellular to periplasm), encoded by BFX80_RS04130 [WP_084208024_1].
- Taurine [extracellular space] <=> Taurine [periplasm]. Taurine transport via diffusion (extracellular to periplasm), encoded by BFX80_RS05260 [WP_065392602_1] or WP_084207793.1 or BFX80_RS04130 [WP_084208024_1].
- Tetrathionate [extracellular space] <=> Tetrathionate [periplasm]. Tetrathionate transport via diffusion extracellular to periplasm, encoded by BFX80_RS04130 [WP_084208024_1].
- Thymidine [extracellular space] <=> Thymidine [periplasm]. Thymidine transport via diffusion (extracellular to periplasm), encoded by WP_084207793.1 or BFX80_RS04130 [WP_084208024_1].
- Thiamin [extracellular space] <=> Thiamin [periplasm]. Thiamine transport via diffusion (extracellular to periplasm), encoded by WP_084207793.1 or BFX80_RS04130 [WP_084208024_1].
- L-Threonine [extracellular space] <=> L-Threonine [periplasm]. L-threonine transport via diffusion (extracellular to periplasm), encoded by WP_084207793.1 or BFX80_RS04130 [WP_084208024_1].
- Trimethylamine N-oxide [extracellular space] <=> Trimethylamine N-oxide [periplasm]. Trimethylamine N-oxide transport via diffusion (extracellular to periplasm), encoded by WP_084207793.1 or BFX80_RS04130 [WP_084208024_1].
- Trimethylamine [extracellular space] <=> Trimethylamine [periplasm]. Trimethylamine transport via diffusion (extracellular to periplasm), encoded by WP_084207793.1 or BFX80_RS04130 [WP_084208024_1].
- Trehalose [extracellular space] <=> Trehalose [periplasm]. Trehalose transport via diffusion (extracellular to periplasm), encoded by WP_084207793.1 or BFX80_RS04130 [WP_084208024_1].
- Thiosulfate [extracellular space] <=> Thiosulfate [periplasm]. Thiosulfate transport via diffusion (extracellular to periplasm), encoded by BFX80_RS05260 [WP_065392602_1] or WP_084207793.1 or BFX80_RS04130 [WP_084208024_1].
- Tetracycline [extracellular space] <=> Tetracycline [periplasm]. Tetracycline transport via diffusion (extracellular to periplasm), encoded by BFX80_RS04130 [WP_084208024_1].
- L-Tyrosine [extracellular space] <=> L-Tyrosine [periplasm]. L-tyrosine transport via diffusion (extracellular to periplasm), encoded by WP_084207793.1 or BFX80_RS04130 [WP_084208024_1].
- UDP-N-acetyl-D-glucosamine [extracellular space] <=> UDP-N-acetyl-D-glucosamine [periplasm]. UDP-N-acetyl-D-glucosamine transport via diffusion (extracellular to periplasm), encoded by WP_084207793.1 or BFX80_RS04130 [WP_084208024_1].
- UDP-N-acetyl-D-galactosamine [extracellular space] <=> UDP-N-acetyl-D-galactosamine [periplasm]. UDP-N-acetyl-D-galactosamine transport via diffusion (extracellular to periplasm), encoded by WP_084207793.1 or BFX80_RS04130 [WP_084208024_1].
- UDPgalactose [extracellular space] <=> UDPgalactose [periplasm]. UDPgalactose transport via diffusion (extracellular to periplasm), encoded by WP_084207793.1 or BFX80_RS04130 [WP_084208024_1].
- UDP-D-glucuronate [extracellular space] <=> UDP-D-glucuronate [periplasm]. UDP-D-glucuronate transport via diffusion (extracellular to periplasm), encoded by WP_084207793.1 or BFX80_RS04130 [WP_084208024_1].
- UDPglucose [extracellular space] <=> UDPglucose [periplasm]. UDPglucose transport via diffusion (extracellular to periplasm), encoded by WP_084207793.1 or BFX80_RS04130 [WP_084208024_1].
- UMP [extracellular space] <=> UMP [periplasm]. UMP transport via diffusion (extracellular to periplasm), encoded by WP_084207793.1 or BFX80_RS04130 [WP_084208024_1].
- Urea [extracellular space] <=> Urea [periplasm]. Urea transport via diffusion (extracellular to periplasm), encoded by WP_084207793.1 or BFX80_RS04130 [WP_084208024_1].
- L-Valine [extracellular space] <=> L-Valine [periplasm]. L-valine transport via diffusion (extracellular to periplasm), encoded by BFX80_RS05260 [WP_065392602_1] or WP_084207793.1 or BFX80_RS04130 [WP_084208024_1].
- Xanthine [extracellular space] <=> Xanthine [periplasm]. Xanthine transport via diffusion (extracellular to periplasm), encoded by WP_084207793.1 or BFX80_RS04130 [WP_084208024_1].
- Xanthosine 5'-phosphate [extracellular space] <=> Xanthosine 5'-phosphate [periplasm]. XMP transport via diffusion (extracellular to periplasm), encoded by WP_084207793.1 or BFX80_RS04130 [WP_084208024_1].
- Xanthosine [extracellular space] <=> Xanthosine [periplasm]. Xanthosine transport via diffusion (extracellular to periplasm), encoded by WP_084207793.1 or BFX80_RS04130 [WP_084208024_1].
- D-Xylose [extracellular space] <=> D-Xylose [periplasm]. D-xylose transport via diffusion (extracellular to periplasm), encoded by WP_084207793.1 or BFX80_RS04130 [WP_084208024_1].
- L-Xylulose [extracellular space] <=> L-Xylulose [periplasm]. L-xylulose transport via diffusion (extracellular to periplasm), encoded by WP_084207793.1 or BFX80_RS04130 [WP_084208024_1].
- Zinc [extracellular space] <=> Zinc [periplasm]. Zinc (Zn+2) transport via diffusion (extracellular to periplasm), encoded by BFX80_RS05260 [WP_065392602_1] or WP_084207793.1 or BFX80_RS04130 [WP_084208024_1].

Subsystem: Transport, Outer Membrane Porin